# DNA damage response > nucleotide excision repair (NER) > multi-functional TFIIh complex > CAK kinase module > cyclin subunit

Organism: Utricularia gibba
Source: MapMan bin assignment (PLAZA 5.0)

Genes assigned to this bin (1):
- unitig_899.g15345

Identifier: 14.6.3.1.2
Parent bin: DNA damage response > nucleotide excision repair (NER) > multi-functional TFIIh complex > CAK kinase module
